Urate degradation in Lacisediminihabitans profunda

Class: Purine metabolism. Proteins placed by automatic annotation (unreviewed entries).

Sub-pathway: (S)-allantoin from urate
Step 1 of 3: factor independent urate hydroxylase (EC 1.7.3.3). Genes: pucL (FVP33_13015, A0A5C8URE3)
  urate + O2 + H2O = 5-hydroxyisourate + H2O2 [RHEA:21368]
